Organism: Vagococcus vulneris. Proteins placed by automatic annotation (unreviewed entries).

Sub-pathway: L-homoserine from L-aspartate
Step 1 of 3: aspartate kinase (EC 2.7.2.4). Genes: CBF37_07050 (A0A429ZY12)
  L-aspartate + ATP = 4-phospho-L-aspartate + ADP [RHEA:23776]
Step 2 of 3: aspartate-semialdehyde dehydrogenase (EC 1.2.1.11). Genes: asd (CBF37_09645, A0A429ZV54)
  L-aspartate 4-semialdehyde + phosphate + NADP(+) = 4-phospho-L-aspartate + NADPH + H(+) [RHEA:24284]
Step 3 of 3: homoserine dehydrogenase (EC 1.1.1.3). Genes: CBF37_00065 (A0A430A1U3)
  L-homoserine + NADP(+) = L-aspartate 4-semialdehyde + NADPH + H(+) [RHEA:15761]

Pathway: L-methionine biosynthesis via de novo pathway (amino-acid biosynthesis) in Vagococcus vulneris.
